Phosphatidylethanolamine biosynthesis in Pseudomonas meliae

Class: Phospholipid metabolism. Proteins placed by automatic annotation (unreviewed entries).

Sub-pathway: phosphatidylethanolamine from CDP-diacylglycerol
Step 2 of 2: phosphatidylserine decarboxylase (EC 4.1.1.65). Genes: psd (ALO64_02958, A0A0P9V0H6)
  a 1,2-diacyl-sn-glycero-3-phospho-L-serine + H(+) = a 1,2-diacyl-sn-glycero-3-phosphoethanolamine + CO2 [RHEA:20828]
